Organism: Spirodela polyrhiza
Source: MapMan bin assignment (MapMan store resource 545)

Genes assigned to this bin (1):
- spipo5g0048000

MapMan bin: RNA processing > RNA homeostasis > NMD Nonsense-Mediated Decay > co-effector protein (UPF2)
Identifier: 16.4.6.4
Parent bin: RNA processing > RNA homeostasis > NMD Nonsense-Mediated Decay
